Organism: Naasia lichenicola. Proteins placed by automatic annotation (unreviewed entries).

Sub-pathway: D-alanine from L-alanine
Step 1 of 1: alanine racemase (EC 5.1.1.1). Genes: alr (E6C64_13860, A0A4V6RZ01)
  L-alanine = D-alanine [RHEA:20249]

Pathway: D-alanine biosynthesis (amino-acid biosynthesis) in Naasia lichenicola.
